A KEGG organism pathway
Organism: Pseudomyrmex gracilis (graceful twig ant) (Eukaryotes > Animals > Insects > Hymenoptera)
The steps and any description are KEGG's general ones. This genome's genes are matched to them by orthology.

## Reaction sequence 1
1. Palmitoyl-CoA => 3-Dehydrosphinganine. Palmitoyl-CoA + L-Serine <=> 3-Dehydrosphinganine + CoA + CO2 (R01281, EC 2.3.1.50). Catalysed by serine palmitoyltransferase: lace (109858139), Spt-I (109863587).
2. 3-Dehydrosphinganine => Sphinganine. Sphinganine + NADP+ <=> 3-Dehydrosphinganine + NADPH + H+ (R02978, EC 1.1.1.102). Catalysed by 3-dehydrosphinganine reductase: Kdsr (109858198).
3. Sphinganine => Dihydroceramide. Acyl-CoA + Sphinganine <=> CoA + Dihydroceramide (R06517, EC 2.3.1.291). Catalysed by sphingoid base N-palmitoyltransferase: schlank (109859190).
4. Dihydroceramide => N-Acylsphingosine. Dihydroceramide + 2 Ferrocytochrome b5 + Oxygen + 2 H+ <=> N-Acylsphingosine + 2 Ferricytochrome b5 + 2 H2O (R06519, EC 1.14.19.17). Catalysed by sphingolipid 4-desaturase/C4-monooxygenase: ifc (109860326).
5. N-Acylsphingosine => Sphingosine. N-Acylsphingosine + H2O <=> Fatty acid + Sphingosine (R01494, EC 3.5.1.23). Catalysed by alkaline ceramidase: bwa (109858913); neutral ceramidase: CDase (109864261).

## Reaction sequence 2
1. Sphingosine => Sphingosine 1-phosphate. Sphingosine + ATP <=> Sphingosine 1-phosphate + ADP (R01926, EC 2.7.1.91). Catalysed by sphingosine kinase: Sk2 (109859854).
2. Sphingosine 1-phosphate => Ethanolamine phosphate. Sphingosine 1-phosphate <=> Ethanolamine phosphate + Hexadecenal (R06516, EC 4.1.2.27). Catalysed by sphinganine-1-phosphate aldolase: Sply (109859131).

## Further reactions
* N-Acylsphingosine => Glucosylceramide. UDP-glucose + N-Acylsphingosine <=> UDP + Glucosylceramide (R01497, EC 2.4.1.80). Catalysed by ceramide glucosyltransferase: GlcT (109864211).
* Dihydroceramide => Sphinganine. Dihydroceramide + H2O <=> Fatty acid + Sphinganine (R06518, EC 3.5.1.23). Catalysed by neutral ceramidase: CDase.
* Sphinganine => Sphinganine 1-phosphate. ATP + Sphinganine <=> ADP + Sphinganine 1-phosphate (R02976, EC 2.7.1.91). Catalysed by sphingosine kinase: Sk2.
* Sphinganine 1-phosphate => Ethanolamine phosphate. Sphinganine 1-phosphate <=> Ethanolamine phosphate + Hexadecanal (R02464, EC 4.1.2.27). Catalysed by sphinganine-1-phosphate aldolase: Sply.
* Sphinganine 1-phosphate => Sphinganine. Sphinganine 1-phosphate + H2O <=> Sphinganine + Orthophosphate (R06520, EC 3.1.3.4). Catalysed by phospholipid phosphatase: 109854833, wun (109858434); sphingosine-1-phosphate phosphatase 1: 109859823.
* Phytoceramide => Phytosphingosine. Phytoceramide + H2O <=> Fatty acid + Phytosphingosine (R06528, EC 3.5.1.23). Catalysed by neutral ceramidase: CDase.
* N-Acylsphingosine => Ceramide 1-phosphate. ATP + N-Acylsphingosine <=> ADP + Ceramide 1-phosphate (R01495, EC 2.7.1.138). Catalysed by ceramide kinase: Cerk (109856454).
* Ceramide 1-phosphate => N-Acylsphingosine. Ceramide 1-phosphate + H2O <=> N-Acylsphingosine + Orthophosphate (R06522, EC 3.1.3.4). Catalysed by phospholipid phosphatase: 109854833, wun; sphingosine-1-phosphate phosphatase 1: 109859823.
* N-Acylsphingosine => Galactosylceramide. UDP-alpha-D-galactose + N-Acylsphingosine <=> UDP + Galactosylceramide (R01500, EC 2.4.1.47). Catalysed by ceramide galactosyltransferase: Ugt50B3 (109853431).
* N-Acylsphingosine => Ceramide phosphoethanolamine. CDP-ethanolamine + N-Acylsphingosine <=> CMP + Ceramide phosphoethanolamine (R01503, EC 2.7.8.48). Catalysed by ceramide phosphoethanolamine synthase: Cpes (109860914).
* Sphingomyelin => N-Acylsphingosine. Sphingomyelin + H2O <=> N-Acylsphingosine + Choline phosphate (R02541, EC 3.1.4.12). Catalysed by sphingomyelin phosphodiesterase: 109853579, 109857475; sphingomyelin phosphodiesterase 2: nSMase (109859692); sphingomyelin phosphodiesterase 4: 109863546.
* N-Acylsphingosine <=> Sphingomyelin. N-Acylsphingosine + Phosphatidylcholine <=> Sphingomyelin + 1,2-Diacyl-sn-glycerol (R08969, EC 2.7.8.27). Catalysed by sphingomyelin synthase / ceramide phosphoethanolamine synthase / phosphatidylethanolamine phospholipase C: 109859235.
* N-Acylsphingosine => Ceramide phosphoethanolamine. Phosphatidylethanolamine + N-Acylsphingosine <=> Ceramide phosphoethanolamine + 1,2-Diacyl-sn-glycerol (R13541, EC 2.7.8.48). Catalysed by sphingomyelin synthase / ceramide phosphoethanolamine synthase / phosphatidylethanolamine phospholipase C: 109859235; ceramide phosphoethanolamine synthase / phosphatidylethanolamine phospholipase C: SMSr (109857346).
* Sphingosine => N-Acylsphingosine. Acyl-CoA + Sphingosine <=> CoA + N-Acylsphingosine (R01496, EC 2.3.1.291). Catalysed by sphingoid base N-palmitoyltransferase: schlank.
* Sphingosine => Psychosine. UDP-alpha-D-galactose + Sphingosine <=> UDP + Psychosine (R01928, EC 2.4.1.47). Catalysed by ceramide galactosyltransferase: Ugt50B3.
* Glucosylceramide => N-Acylsphingosine. Glucosylceramide + H2O <=> D-Glucose + N-Acylsphingosine (R01498, EC 3.2.1.45). Catalysed by glucosylceramidase: 109855721, 109855722, 109855723, 109855724, 109863992.
* Lactosylceramide => Glucosylceramide. Lactosylceramide + H2O <=> Glucosylceramide + D-Galactose (R03355, EC 3.2.1.23). Catalysed by beta-galactosidase: 109851941.
* Gangliotriaosylceramide-II3 sulfate => Lactosylceramide sulfate. Gangliotriaosylceramide-II3 sulfate + H2O <=> Lactosylceramide sulfate + N-Acetyl-D-galactosamine (R12963, EC 3.2.1.52). Catalysed by hexosaminidase: Hexo1 (109855919), 109859778.
* Sphingosine 1-phosphate => Sphingosine. Sphingosine 1-phosphate + H2O <=> Sphingosine + Orthophosphate (R06521, EC 3.1.3.4). Catalysed by phospholipid phosphatase: 109854833, wun; sphingosine-1-phosphate phosphatase 1: 109859823.
* Globoside => alpha-D-Galactosyl-(1->4)-beta-D-galactosyl-(1->4)-beta-D-glucosyl-(1<->1)-ceramide. alpha-D-Galactosyl-(1->4)-beta-D-galactosyl-(1->4)-beta-D-glucosyl-(1<->1)-ceramide + N-Acetyl-D-galactosamine <=> Globoside + H2O (R04184, EC 3.2.1.52). Catalysed by hexosaminidase: Hexo1, 109859778.
* D-Galactosyl-N-acetyl-D-galactosaminyl-(N-acetylneuraminyl)-D-galactosyl-D-glucosylceramide => N-Acetyl-D-galactosaminyl-(N-acetylneuraminyl)-D-galactosyl-D-glucosylceramide. D-Galactosyl-N-acetyl-D-galactosaminyl-(N-acetylneuraminyl)-D-galactosyl-D-glucosylceramide + H2O <=> N-Acetyl-D-galactosaminyl-(N-acetylneuraminyl)-D-galactosyl-D-glucosylceramide + D-Galactose (R04633, EC 3.2.1.23). Catalysed by beta-galactosidase: 109851941.
* N-Acetyl-D-galactosaminyl-(N-acetylneuraminyl)-D-galactosyl-D-glucosylceramide => GM3. N-Acetyl-D-galactosaminyl-(N-acetylneuraminyl)-D-galactosyl-D-glucosylceramide + H2O <=> GM3 + N-Acetyl-D-galactosamine (R04586, EC 3.2.1.52). Catalysed by hexosaminidase: Hexo1, 109859778.
* GA1 => GA2. GA1 + H2O <=> GA2 + D-Galactose (R05112, EC 3.2.1.23). Catalysed by beta-galactosidase: 109851941.
* GA2 => Lactosylceramide. GA2 + H2O <=> Lactosylceramide + N-Acetyl-D-galactosamine (R03492, EC 3.2.1.52). Catalysed by hexosaminidase: Hexo1, 109859778.
* D-Glucosylsphingosine => Sphingosine. D-Glucosylsphingosine + H2O <=> D-Glucose + Sphingosine (R13178, EC 3.2.1.45). Catalysed by glucosylceramidase: 109855721, 109855722, 109855723, 109855724, 109863992.

## Other genes on the map
* Sap-r (109853052): prosaposin [K12382]

This pathway is Sphingolipid metabolism - Pseudomyrmex gracilis (graceful twig ant).
KEGG pathway pgc00600
Class: Metabolism > Lipid metabolism

## Modules complete in this genome
* Sphingosine biosynthesis (M00099)
* Sphingosine degradation (M00100)
* Ceramide biosynthesis (M00094)
